Cholesterol metabolism in Ailuropoda melanoleuca

Class: Steroid metabolism. Proteins placed by automatic annotation (unreviewed entries).

Member: glucosylceramidase (EC 3.2.1.45); galactosylceramidase (EC 3.2.1.46). Genes: GBA1 (G1KZN3)
  a beta-D-glucosyl-(1<->1')-N-acylsphing-4-enine + H2O = an N-acylsphing-4-enine + D-glucose [RHEA:13269]
  a beta-D-galactosyl-(1<->1')-N-acylsphing-4-enine + H2O = D-galactose + an N-acylsphing-4-enine [RHEA:14297]
  beta-D-glucosyl-N-(9Z-octadecenoyl)-sphing-4E-enine + cholesterol = N-(9Z-octadecenoyl)-sphing-4-enine + cholesteryl 3-beta-D-glucoside [RHEA:58324]
  cholesteryl 3-beta-D-glucoside + H2O = cholesterol + D-glucose [RHEA:11956]
  a beta-D-galactosyl-(1<->1')-N-acylsphing-4-enine + cholesterol = cholesteryl 3-beta-D-galactoside + an N-acylsphing-4-enine [RHEA:70235]
  1-(beta-D-galactosyl)-N-dodecanoylsphing-4-enine + cholesterol = cholesteryl 3-beta-D-galactoside + N-dodecanoylsphing-4-enine [RHEA:70255]
  a beta-D-glucosyl-(1<->1')-N-acylsphing-4-enine + cholesterol = cholesteryl 3-beta-D-glucoside + an N-acylsphing-4-enine [RHEA:58264]
  beta-D-xylosyl-(1<->1')-N-(9Z-octadecenoyl)-sphing-4-enine + cholesterol = cholesteryl 3-beta-D-xyloside + N-(9Z-octadecenoyl)-sphing-4-enine [RHEA:70251]
  beta-D-glucosyl-N-octanoylsphing-4E-enine + cholesterol = N-octanoylsphing-4-enine + cholesteryl 3-beta-D-glucoside [RHEA:70303]
  beta-D-glucosyl-(1<->1')-N-(15Z-tetracosenoyl)-sphing-4-enine + cholesterol = N-(15Z-tetracosenoyl)-sphing-4-enine + cholesteryl 3-beta-D-glucoside [RHEA:70315]
  beta-D-glucosyl-(1<->1)-N-octadecanoylsphing-4-enine + cholesterol = cholesteryl 3-beta-D-glucoside + N-octadecanoylsphing-4-enine [RHEA:70311]
  beta-D-glucosyl-N-dodecanoylsphing-4-enine + cholesterol = N-dodecanoylsphing-4-enine + cholesteryl 3-beta-D-glucoside [RHEA:70307]
  a beta-D-xylosyl-(1<->1')-N-acylsphing-4-enine + cholesterol = cholesteryl 3-beta-D-xyloside + an N-acylsphing-4-enine [RHEA:70239]
Member: glucosylceramidase (EC 3.2.1.45); galactosylceramidase (EC 3.2.1.46). Genes: GBA1 (A0A7N5JF26)
  a beta-D-glucosyl-(1<->1')-N-acylsphing-4-enine + H2O = an N-acylsphing-4-enine + D-glucose [RHEA:13269]
  1-(beta-D-galactosyl)-N-dodecanoylsphing-4-enine + cholesterol = cholesteryl 3-beta-D-galactoside + N-dodecanoylsphing-4-enine [RHEA:70255]
  beta-D-glucosyl-N-(9Z-octadecenoyl)-sphing-4E-enine + cholesterol = N-(9Z-octadecenoyl)-sphing-4-enine + cholesteryl 3-beta-D-glucoside [RHEA:58324]
  a beta-D-galactosyl-(1<->1')-N-acylsphing-4-enine + cholesterol = cholesteryl 3-beta-D-galactoside + an N-acylsphing-4-enine [RHEA:70235]
  cholesteryl 3-beta-D-glucoside + H2O = cholesterol + D-glucose [RHEA:11956]
  a beta-D-glucosyl-(1<->1')-N-acylsphing-4-enine + cholesterol = cholesteryl 3-beta-D-glucoside + an N-acylsphing-4-enine [RHEA:58264]
  a beta-D-galactosyl-(1<->1')-N-acylsphing-4-enine + H2O = D-galactose + an N-acylsphing-4-enine [RHEA:14297]
  beta-D-glucosyl-(1<->1)-N-octadecanoylsphing-4-enine + cholesterol = cholesteryl 3-beta-D-glucoside + N-octadecanoylsphing-4-enine [RHEA:70311]
  a beta-D-xylosyl-(1<->1')-N-acylsphing-4-enine + cholesterol = cholesteryl 3-beta-D-xyloside + an N-acylsphing-4-enine [RHEA:70239]
  beta-D-xylosyl-(1<->1')-N-(9Z-octadecenoyl)-sphing-4-enine + cholesterol = cholesteryl 3-beta-D-xyloside + N-(9Z-octadecenoyl)-sphing-4-enine [RHEA:70251]
  beta-D-glucosyl-N-dodecanoylsphing-4-enine + cholesterol = N-dodecanoylsphing-4-enine + cholesteryl 3-beta-D-glucoside [RHEA:70307]
  beta-D-glucosyl-N-octanoylsphing-4E-enine + cholesterol = N-octanoylsphing-4-enine + cholesteryl 3-beta-D-glucoside [RHEA:70303]
  beta-D-glucosyl-(1<->1')-N-(15Z-tetracosenoyl)-sphing-4-enine + cholesterol = N-(15Z-tetracosenoyl)-sphing-4-enine + cholesteryl 3-beta-D-glucoside [RHEA:70315]
Member: ferredoxin--NAD(P)(+) reductase (naphthalene dioxygenase ferredoxin-specific) (EC 1.18.1.7); ferredoxin--NADP(+) reductase (EC 1.18.1.2); adrenodoxin-NADP(+) reductase (EC 1.18.1.6). Genes: FDXR (G1LR07)
  2 reduced [2Fe-2S]-[ferredoxin] + NADP(+) + H(+) = 2 oxidized [2Fe-2S]-[ferredoxin] + NADPH [RHEA:20125]
  2 reduced [adrenodoxin] + NADP(+) + H(+) = 2 oxidized [adrenodoxin] + NADPH [RHEA:42312]
Member: cholesterol monooxygenase (side-chain-cleaving) (EC 1.14.15.6). Genes: LOC100474049 (G1LR67)
  (20R,22R)-20,22-dihydroxycholesterol + 2 reduced [adrenodoxin] + O2 + 2 H(+) = 4-methylpentanal + pregnenolone + 2 oxidized [adrenodoxin] + 2 H2O [RHEA:34343]
  6 reduced [adrenodoxin] + cholesterol + 3 O2 + 6 H(+) = 4-methylpentanal + pregnenolone + 6 oxidized [adrenodoxin] + 4 H2O [RHEA:35739]
  2 reduced [adrenodoxin] + cholesterol + O2 + 2 H(+) = (22R)-hydroxycholesterol + 2 oxidized [adrenodoxin] + H2O [RHEA:34335]
Member: cholesterol monooxygenase (side-chain-cleaving) (EC 1.14.15.6). Genes: LOC100474049 (A0A7N5JRT0)
  6 reduced [adrenodoxin] + cholesterol + 3 O2 + 6 H(+) = 4-methylpentanal + pregnenolone + 6 oxidized [adrenodoxin] + 4 H2O [RHEA:35739]
  2 reduced [adrenodoxin] + cholesterol + O2 + 2 H(+) = (22R)-hydroxycholesterol + 2 oxidized [adrenodoxin] + H2O [RHEA:34335]
  (20R,22R)-20,22-dihydroxycholesterol + 2 reduced [adrenodoxin] + O2 + 2 H(+) = 4-methylpentanal + pregnenolone + 2 oxidized [adrenodoxin] + 2 H2O [RHEA:34343]
Member. Genes: STAR (G1LXA7)
  cholesterol(in) = cholesterol(out) [RHEA:39747]
Member: galactosylceramidase (EC 3.2.1.46); glucosylceramidase (EC 3.2.1.45). Genes: GBA1 (A0A7N5JUZ3)
  a beta-D-galactosyl-(1<->1')-N-acylsphing-4-enine + cholesterol = cholesteryl 3-beta-D-galactoside + an N-acylsphing-4-enine [RHEA:70235]
  a beta-D-galactosyl-(1<->1')-N-acylsphing-4-enine + H2O = D-galactose + an N-acylsphing-4-enine [RHEA:14297]
  1-(beta-D-galactosyl)-N-dodecanoylsphing-4-enine + cholesterol = cholesteryl 3-beta-D-galactoside + N-dodecanoylsphing-4-enine [RHEA:70255]
  beta-D-glucosyl-N-(9Z-octadecenoyl)-sphing-4E-enine + cholesterol = N-(9Z-octadecenoyl)-sphing-4-enine + cholesteryl 3-beta-D-glucoside [RHEA:58324]
  a beta-D-glucosyl-(1<->1')-N-acylsphing-4-enine + cholesterol = cholesteryl 3-beta-D-glucoside + an N-acylsphing-4-enine [RHEA:58264]
  a beta-D-glucosyl-(1<->1')-N-acylsphing-4-enine + H2O = an N-acylsphing-4-enine + D-glucose [RHEA:13269]
  cholesteryl 3-beta-D-glucoside + H2O = cholesterol + D-glucose [RHEA:11956]
  a beta-D-xylosyl-(1<->1')-N-acylsphing-4-enine + cholesterol = cholesteryl 3-beta-D-xyloside + an N-acylsphing-4-enine [RHEA:70239]
  beta-D-xylosyl-(1<->1')-N-(9Z-octadecenoyl)-sphing-4-enine + cholesterol = cholesteryl 3-beta-D-xyloside + N-(9Z-octadecenoyl)-sphing-4-enine [RHEA:70251]
  beta-D-glucosyl-(1<->1)-N-octadecanoylsphing-4-enine + cholesterol = cholesteryl 3-beta-D-glucoside + N-octadecanoylsphing-4-enine [RHEA:70311]
  beta-D-glucosyl-N-dodecanoylsphing-4-enine + cholesterol = N-dodecanoylsphing-4-enine + cholesteryl 3-beta-D-glucoside [RHEA:70307]
  beta-D-glucosyl-N-octanoylsphing-4E-enine + cholesterol = N-octanoylsphing-4-enine + cholesteryl 3-beta-D-glucoside [RHEA:70303]
  beta-D-glucosyl-(1<->1')-N-(15Z-tetracosenoyl)-sphing-4-enine + cholesterol = N-(15Z-tetracosenoyl)-sphing-4-enine + cholesteryl 3-beta-D-glucoside [RHEA:70315]
